Biotin biosynthesis in Corynebacterium phocae

Class: Cofactor biosynthesis. Proteins placed by automatic annotation (unreviewed entries).

Sub-pathway: 7,8-diaminononanoate from 8-amino-7-oxononanoate (SAM route)
Step 1 of 1: adenosylmethionine--8-amino-7-oxononanoate transaminase (EC 2.6.1.62). Genes: bioA (CPHO_02905, A0A1L7D1Q3)
  (8S)-8-amino-7-oxononanoate + S-adenosyl-L-methionine = S-adenosyl-4-methylsulfanyl-2-oxobutanoate + (7R,8S)-7,8-diammoniononanoate [RHEA:16861]

Sub-pathway: biotin from 7,8-diaminononanoate
Step 1 of 2: dethiobiotin synthase (EC 6.3.3.3). Genes: bioD (CPHO_02910, A0A1L7D230)
  (7R,8S)-7,8-diammoniononanoate + CO2 + ATP = (4R,5S)-dethiobiotin + ADP + phosphate + 3 H(+) [RHEA:15805]
Step 2 of 2: biotin synthase (EC 2.8.1.6). Genes: bioB (CPHO_00255, A0A1L7D0L4)
  (4R,5S)-dethiobiotin + (sulfur carrier)-SH + 2 reduced [2Fe-2S]-[ferredoxin] + 2 S-adenosyl-L-methionine = (sulfur carrier)-H + biotin + 2 5'-deoxyadenosine + 2 L-methionine + 2 oxidized [2Fe-2S]-[ferredoxin] [RHEA:22060]
